# Mastl
Organism: Mus musculus (translated from human by orthology)
Evidence: text mining, prediction, high-throughput screens or automatic expansion of pathway diagrams; not curated as such by hand
Identifier: Q8C0P0
Protein name: Serine/threonine-protein kinase greatwall

Text-mined or predicted regulation:
1. Transcription factors without a cited paper, each regulates transcription of Mastl: Cebpa, E2f4, Foxa1 [PAZAR, DoRothEA confidence D]; Glyr1 [ReMap, DoRothEA confidence D]